CTP biosynthesis via de novo pathway in Rhamnella rubrinervis

Class: Pyrimidine metabolism. Proteins placed by automatic annotation (unreviewed entries).

Sub-pathway: CTP from UDP
Step 2 of 2: CTP synthase (glutamine hydrolyzing) (EC 6.3.4.2). Genes: FNV43_RR23610 (A0A8K0DY85), FNV43_RR09537 (A0A8K0HAW3), FNV43_RR06204 (A0A8K0ML67)
  UTP + L-glutamine + ATP + H2O = CTP + L-glutamate + ADP + phosphate + 2 H(+) [RHEA:26426]

Not placed at a step:
Other members. Genes: FNV43_RR25238 (A0A8K0DN93), FNV43_RR15656 (A0A8K0E3U5), FNV43_RR18849 (A0A8K0E730)
